Pathway: Pantothenate and CoA biosynthesis - Bacillus paramobilis
KEGG pathway bpam00770
Organism: Bacillus paramobilis (Prokaryotes > Bacteria > Bacilli > Bacillus)
The steps and any description are KEGG's general ones. This genome's genes are matched to them by orthology.
Only part of this genome's gene assignments is listed here.
Class: Metabolism > Metabolism of cofactors and vitamins

## Pantothenate biosynthesis, valine/L-aspartate => pantothenate (module M00119, complete in this genome)
Step 1: L-Valine <=> 3-Methyl-2-oxobutanoic acid. L-Valine + 2-Oxoglutarate <=> 3-Methyl-2-oxobutanoic acid + L-Glutamate (R01214, EC 2.6.1.42). Catalysed by branched-chain amino acid aminotransferase: ilvE (AABL52_17875), ilvE (AABL52_19885).
Step 2: 3-Methyl-2-oxobutanoic acid => 2-Dehydropantoate. 5,10-Methylenetetrahydrofolate + 3-Methyl-2-oxobutanoic acid + H2O <=> Tetrahydrofolate + 2-Dehydropantoate (R01226, EC 2.1.2.11). Catalysed by 3-methyl-2-oxobutanoate hydroxymethyltransferase: panB (AABL52_19175).
Step 3: 2-Dehydropantoate <=> (R)-Pantoate. (R)-Pantoate + NADP+ <=> 2-Dehydropantoate + NADPH + H+ (R02472, EC 1.1.1.169). Catalysed by 2-dehydropantoate 2-reductase: panE (AABL52_07890), panE (AABL52_17730).
Step 4: New starting compound: L-Aspartate => beta-Alanine. L-Aspartate <=> beta-Alanine + CO2 (R00489, EC 4.1.1.11). Catalysed by aspartate 1-decarboxylase: panD (AABL52_19165).
Step 5: (R)-Pantoate + beta-Alanine => Pantothenate. ATP + (R)-Pantoate + beta-Alanine <=> AMP + Diphosphate + Pantothenate (R02473, EC 6.3.2.1). Catalysed by pantoate--beta-alanine ligase: panC (AABL52_19170).

## Further reactions
  Pantetheine 4'-phosphate <=> Dephospho-CoA. ATP + Pantetheine 4'-phosphate <=> Diphosphate + Dephospho-CoA (R03035, EC 2.7.7.3). Catalysed by pantetheine-phosphate adenylyltransferase: coaD (AABL52_07845).
  Pantothenate => D-4'-Phosphopantothenate. ATP + Pantothenate <=> ADP + D-4'-Phosphopantothenate (R03018, EC 2.7.1.33). Catalysed by type II pantothenate kinase: coaW (AABL52_12890).
  CoA + Apo-[acyl-carrier protein] => Acyl-carrier protein + Adenosine 3',5'-bisphosphate. CoA + Apo-[acyl-carrier protein] <=> Adenosine 3',5'-bisphosphate + Acyl-carrier protein (R01625, EC 2.7.8.7, 2.7.8.-). Catalysed by holo-[acyl-carrier protein] synthase: acpS (AABL52_25715); 4'-phosphopantetheinyl transferase: sfp (AABL52_15535).
  Pyruvate => (S)-2-Acetolactate. (S)-2-Acetolactate + CO2 <=> 2 Pyruvate (R00226, EC 2.2.1.6). Catalysed by acetolactate synthase I/III small subunit: ilvN (AABL52_19875).
  (S)-2-Acetolactate => (R)-2,3-Dihydroxy-3-methylbutanoate. (R)-2,3-Dihydroxy-3-methylbutanoate + NADP+ <=> (S)-2-Acetolactate + NADPH + H+ (R04439, EC 1.1.1.86). Catalysed by ketol-acid reductoisomerase: ilvC (AABL52_17860), ilvC (AABL52_19870).
  (R)-2,3-Dihydroxy-3-methylbutanoate => 3-Methyl-2-oxobutanoic acid. (R)-2,3-Dihydroxy-3-methylbutanoate <=> 3-Methyl-2-oxobutanoic acid + H2O (R04441, EC 4.2.1.9). Catalysed by dihydroxy-acid dehydratase: ilvD (AABL52_17855).
  Pantetheine => Pantetheine 4'-phosphate. ATP + Pantetheine <=> ADP + Pantetheine 4'-phosphate (R02971, EC 2.7.1.33). Catalysed by type II pantothenate kinase: coaW.
  N-((R)-Pantothenoyl)-L-cysteine => (R)-4'-Phosphopantothenoyl-L-cysteine. ATP + N-((R)-Pantothenoyl)-L-cysteine <=> ADP + (R)-4'-Phosphopantothenoyl-L-cysteine (R04391, EC 2.7.1.33). Catalysed by type II pantothenate kinase: coaW.

## Modules complete in this genome
  Valine/isoleucine biosynthesis, pyruvate => valine / 2-oxobutanoate => isoleucine (M00019)
  Pantothenate biosynthesis, valine/L-aspartate => pantothenate (M00119)
  Coenzyme A biosynthesis, pantothenate => CoA (M00120)
